Ensifer adhaerens W2-B9

Carbohydrate-active enzymes of this genome, by CAZy family (locus or protein name [GenBank protein]).
Taxonomy ID: 106592
Lineage: cellular organisms; Bacteria; Pseudomonadati; Pseudomonadota; Alphaproteobacteria; Hyphomicrobiales; Rhizobiaceae; Sinorhizobium/Ensifer group; Ensifer
Glycoside Hydrolases (GH) in 58 proteins; GlycosylTransferases (GT) in 66 proteins; Polysaccharide Lyases (PL) in 2 proteins; Carbohydrate Esterases (CE) in 4 proteins; Carbohydrate-Binding Modules (CBM) in 10 proteins

GH1
  LAC81_16255 [UAY06928.1]
  LAC81_35110 [UAY13152.1]
GH2
  LAC81_30580 [UAY10368.1]
  LAC81_09370 [UAY09402.1]
GH3
  LAC81_06495 (NagZ) [UAY08882.1]
  LAC81_31025 [UAY10450.1]
GH4
  LAC81_24950 [UAY11895.1]
  LAC81_24975 [UAY11900.1]
GH5
  LAC81_27735 [UAY12456.1]
GH8
  LAC81_31185 [UAY10480.1]
GH13
  LAC81_13230 [UAY06371.1]
  LAC81_01555 [UAY07971.1]
GH16
  LAC81_21840 [UAY11318.1]
  LAC81_33810 [UAY10952.1]
  LAC81_20800 [UAY11130.1]
GH19
  LAC81_02030 [UAY08058.1]
  LAC81_14980 [UAY06694.1]
  LAC81_25405 (fragment) [UAY11980.1]
  LAC81_07740 [UAY09105.1]
  LAC81_10060 [UAY09531.1]
GH20
  LAC81_32305 [UAY10677.1]
  LAC81_30480 [UAY10350.1]
GH23
  LAC81_11875 [UAY06124.1]
  LAC81_11900 [UAY06129.1]
  LAC81_03975 [UAY08412.1]
  LAC81_08040 [UAY09661.1]
  LAC81_31445 [UAY12506.1]
  LAC81_06915 [UAY09645.1]
GH25
  LAC81_02705 [UAY08183.1]
  LAC81_11925 [UAY06134.1]
  LAC81_24995 [UAY11904.1]
GH26
  LAC81_16540 [UAY06984.1]
  LAC81_12575 [UAY06254.1]
GH28
  LAC81_22900 [UAY11513.1]
GH33
  LAC81_28585 [UAY10016.1]
GH42
  LAC81_23940 [UAY11707.1]
GH43+CBM91
  LAC81_09320 [UAY09392.1]
GH63
  LAC81_23950 [UAY11709.1]
GH94
  LAC81_22575 [UAY11453.1]
GH102
  LAC81_18390 [UAY07322.1]
GH103
  LAC81_11930 [UAY06135.1]
  LAC81_15795 [UAY06843.1]
  LAC81_18215 [UAY07291.1]
  LAC81_19365 [UAY07502.1]
GH105
  LAC81_22895 [UAY11512.1]
GH144
  LAC81_12555 [UAY06251.1]
  LAC81_08185 [UAY09179.1]
GH148
  LAC81_31620 [UAY12508.1]
GHnc
  LAC81_01425 [UAY07948.1]
  LAC81_12640 [UAY06264.1]
  LAC81_34280 [UAY11035.1]
GT1
  LAC81_31520 [UAY10543.1]
  LAC81_31510 [UAY10541.1]
GT2
  LAC81_19815 [UAY07586.1]
  LAC81_16550 [UAY06985.1]
  LAC81_01500 [UAY07963.1]
  LAC81_03885 [UAY08396.1]
  LAC81_01145 [UAY07893.1]
  LAC81_11335 [UAY06023.1]
  LAC81_33825 [UAY10955.1]
  LAC81_33780 [UAY10947.1]
  LAC81_32385 [UAY10692.1]
  LAC81_33820 [UAY10954.1]
  LAC81_33915 [UAY10970.1]
  LAC81_31175 (BcsA) [UAY10478.1]
  LAC81_20780 [UAY12366.1]
  LAC81_34105 [UAY11004.1]
  LAC81_33790 [UAY10949.1]
  LAC81_07990 [UAY09144.1]
  LAC81_33955 [UAY10978.1]
  LAC81_31615 [UAY10561.1]
  LAC81_33830 [UAY12549.1]
  LAC81_36735 [UAY12666.1]
  LAC81_36740 [UAY12667.1]
  LAC81_34940 [UAY12948.1]
GT2+GT2
  LAC81_20775 [UAY11126.1]
  LAC81_34030 [UAY12554.1]
GT2+GT4
  LAC81_33880 [UAY10964.1]
GT4
  LAC81_04860 [UAY08580.1]
  LAC81_16115 [UAY06902.1]
  LAC81_04845 [UAY08577.1]
  LAC81_31515 [UAY10542.1]
  LAC81_33890 [UAY10966.1]
  LAC81_07980 [UAY09142.1]
  LAC81_31600 [UAY10558.1]
  LAC81_07985 [UAY09143.1]
  LAC81_31940 [UAY10612.1]
  LAC81_33925 [UAY10972.1]
  LAC81_31455 [UAY10530.1]
  LAC81_33940 [UAY10975.1]
  LAC81_31605 [UAY10559.1]
  LAC81_35305 (fragment) [UAY13155.1]
GT4+GT2
  LAC81_34070 [UAY10997.1]
GT5
  LAC81_15985 (GlgA) [UAY06878.1]
  LAC81_37585 (GlgA) [UAY12808.1]
GT8
  LAC81_15425 [UAY06777.1]
GT19
  LAC81_06410 (LpxB) [UAY08865.1]
GT26
  LAC81_01510 [UAY09588.1]
GT28
  LAC81_11810 (MurG) [UAY06112.1]
GT30
  LAC81_02390 (WaaA) [UAY08123.1]
GT35
  LAC81_15970 [UAY09758.1]
GT41
  LAC81_01380 [UAY07939.1]
GT51
  LAC81_05395 [UAY08679.1]
  LAC81_19055 [UAY07444.1]
  LAC81_03720 [UAY08367.1]
  LAC81_24845 [UAY11874.1]
  LAC81_33430 [UAY10884.1]
  LAC81_32040 (PbpC) [UAY10630.1]
  LAC81_17965 (MtgA) [UAY09778.1]
GT83
  LAC81_03880 [UAY08395.1]
GT84+GH189+GH94
  LAC81_18050 (NdvB) [UAY07260.1]
GT119
  LAC81_11815 (FtsW) [UAY06113.1]
GTnc
  LAC81_02540 [UAY08151.1]
  LAC81_16110 [UAY06901.1]
  LAC81_13585 [UAY06437.1]
PL42
  LAC81_34020 [UAY10989.1]
  LAC81_34065 [UAY10996.1]
CE4
  LAC81_13345 (PuuE) [UAY06392.1]
  LAC81_31785 (PuuE) [UAY10591.1]
CE9
  LAC81_19155 (NagA) [UAY07464.1]
CE11
  LAC81_11760 (LpxC) [UAY06102.1]
CBM4+GH9
  LAC81_13210 [UAY06367.1]
CBM48+GH13
  LAC81_15995 (GlgX) [UAY06880.1]
  LAC81_15975 (GlgB) [UAY06876.1]
  LAC81_37565 (TreZ) [UAY12805.1]
  LAC81_37560 (GlgX) [UAY12804.1]
CBM50
  LAC81_04255 [UAY08467.1]
  LAC81_18580 (LysM) [UAY07360.1]
  LAC81_15765 [UAY06838.1]
CBM50+CBM50
  LAC81_06550 [UAY08892.1]